(R)-mevalonate biosynthesis in Sciurus vulgaris

Class: Metabolic intermediate biosynthesis. Proteins placed by automatic annotation (unreviewed entries).

Sub-pathway: (R)-mevalonate from acetyl-CoA
Step 2 of 3: hydroxymethylglutaryl-CoA synthase (EC 2.3.3.10). Genes: HMGCS2 (A0A8D2AKB5), ENSSVLG00005008454.1 (A0A8D2CPJ4), ENSSVLG00005017140.1 (A0A8D2DAN6), ENSSVLG00005011087.1 (A0A8D2JD73)
  acetoacetyl-CoA + acetyl-CoA + H2O = (3S)-3-hydroxy-3-methylglutaryl-CoA + CoA + H(+) [RHEA:10188]
Step 3 of 3: hydroxymethylglutaryl-CoA reductase (NADPH) (EC 1.1.1.34). Genes: HMGCR (A0A8D2AZB6)
  (R)-mevalonate + 2 NADP(+) + CoA = (3S)-3-hydroxy-3-methylglutaryl-CoA + 2 NADPH + 2 H(+) [RHEA:15989]
